Vesicle trafficking > exocytic trafficking > Exocyst complex > component SEC8
Gossypium hirsutum, MapMan bin assignment (PLAZA 5.0)

Identifier: 22.5.1.5
Parent bin: Vesicle trafficking > exocytic trafficking > Exocyst complex

Genes assigned to this bin (4):
- Gohir.A05G414300
- Gohir.A10G202400
- Gohir.D04G001800
- Gohir.D10G210600
